Organism: Chlorobium limicola. Proteins placed by automatic annotation (unreviewed entries).

Member: starch synthase (EC 2.4.1.21). Genes: glgA (ASB62_00610, A0A101JU01)
  [(1->4)-alpha-D-glucosyl](n) + ADP-alpha-D-glucose = [(1->4)-alpha-D-glucosyl](n+1) + ADP + H(+) [RHEA:18189]

Pathway: glycogen biosynthesis (glycan biosynthesis) in Chlorobium limicola.
